One subsystem of 67829.4 (emmamglass/ProbioticsAndWomensHealth), a genome-scale metabolic model of Citrobacter murliniae: 37 reactions and 87 genes.
The model file names no subsystems; reactions are grouped by the subsystem or pathway that their identifiers have in BiGG, VMH, KEGG or MetaCyc, so a group may be only a fragment of its pathway.
Gene identifiers with a prefix, such as cif:AL515_09425, appear to be sequence matches in KEGG and can belong to other species.

- H2O + Glucose-1-phosphate -> ALPHA-D-GLUCOSE + Phosphate in the cytosol. Alpha-D-Glucose-1-Phosphate Phosphohydrolase (EC 3.1.3.10), encoded by cif:AL515_09425 or cbra:A6J81_16380.
- ATP + ALPHA-D-GLUCOSE <-> 6-O-phosphonato-alpha-D-glucopyranose + ADP + H+ in the cytosol. ATP:alpha-D-glucose 6-phosphotransferase (EC 2.7.1.1, 2.7.1.2), encoded by jag:GJA_2998 or plw:D5F53_09795 or hhl:Halha_2127 or aon:DEH84_11885 or toc:Toce_1809 or bcai:K788_0008483 or myl:C3E77_01360 or eae:EAE_16135 or ctae:BGI42_13550 or cbra:A6J81_24400 or rdp:RD2015_3675 or caba:SBC2_11180.
- Protein N-pros-phosphohistidine + ALPHA-D-GLUCOSE <-> Protein histidine + 6-O-phosphonato-alpha-D-glucopyranose in the cytosol. Protein-N(pai)-phosphohistidine:sugar N(pai)-phosphotransferase (EC 2.7.1.69), encoded by esz:FEM44_03995 or cwe:CO701_03515 or cyo:CD187_14425 or cbra:A6J81_03690 or ses:SARI_03958 or sty:STY2670.
- Ursin + Protein N-pros-phosphohistidine <-> Arbutin-6P + Protein histidine in the cytosol. Protein-N(pai)-phosphohistidine:sugar N(pai)-phosphotransferase (EC 2.7.1.69), encoded by cwe:CO701_03875 or sty:STY2670.
- Arbutin-6P + H2O <-> Quinol + beta-D-Glucose 6-phosphate in the cytosol. Arbutin 6-phosphate glucohydrolase (EC 3.2.1.86), encoded by cpot:FOB25_15745 or cyo:CD187_13555 or cpot:FOB25_16695 or cpot:FOB25_11620.
- beta-D-Glucose + ATP <-> beta-D-Glucose 6-phosphate + ADP + H+ in the cytosol. Glucokinase (EC 2.7.1.1, 2.7.1.2), encoded by jag:GJA_2998 or plw:D5F53_09795 or hhl:Halha_2127 or aon:DEH84_11885 or toc:Toce_1809 or bcai:K788_0008483 or myl:C3E77_01360 or eae:EAE_16135 or ctae:BGI42_13550 or cbra:A6J81_24400 or rdp:RD2015_3675 or caba:SBC2_11180.
- D-glucose-6-phosphate <-> beta-D-Glucose 6-phosphate in the cytosol. Glucose-6-Phosphate Isomerase (EC 5.1.3.15, 5.3.1.9), encoded by cfd:CFNIH1_07790 or cif:AL515_10565 or splb:SFPGR_17730 or srh:BAY15_0072.
- beta-D-Glucose 6-phosphate <-> D-fructose-6-phosphate in the cytosol. Glucose-6-Phosphate Isomerase (EC 5.3.1.9), encoded by cfd:CFNIH1_07790.
- Salicin-6P + H2O <-> Saligenin + beta-D-Glucose 6-phosphate in the cytosol. Salicin 6-phosphate glucohydrolase (EC 3.2.1.86), encoded by cpot:FOB25_15745 or cyo:CD187_13555 or cpot:FOB25_16695 or cpot:FOB25_11620.
- Salicin + Protein N-pros-phosphohistidine <-> Salicin-6P + Protein histidine in the cytosol. Protein-N(pai)-phosphohistidine:sugar N(pai)-phosphotransferase (EC 2.7.1.69), encoded by cwe:CO701_03875 or sty:STY2670.
- 6-O-phosphonato-alpha-D-glucopyranose <-> 6-O-phosphonato-beta-D-fructofuranose in the cytosol. RXN-6182 (EC 5.3.1.9), encoded by cfd:CFNIH1_07790.
- H2O + 1,6-di-O-phosphonato-beta-D-fructofuranose <-> Phosphate + 6-O-phosphonato-beta-D-fructofuranose in the cytosol. D-fructose 1,6-diphosphatase (EC 3.1.3.11), encoded by cama:F384_21555 or cfq:C2U38_02200.
- ATP + 6-O-phosphonato-beta-D-fructofuranose <-> ADP + H+ + 1,6-di-O-phosphonato-beta-D-fructofuranose in the cytosol. 6-phosphofructokinase (EC 2.7.1.11), encoded by cfd:CFNIH1_07175 or cpot:FOB25_01285.
- 1,6-di-O-phosphonato-beta-D-fructofuranose <-> Glycerone-phosphate + Glyceraldehyde3-phosphate in the cytosol. 1,6-Diphosphofructose aldolase (EC 4.1.2.13), encoded by cwe:CO701_22525 or cfq:C2U38_16010 or cbra:A6J81_21440 or cfd:CFNIH1_05945 or cwe:CO701_20175.
- Glyceraldehyde3-phosphate <-> Glycerone-phosphate in the cytosol. Triosephosphate Isomerase (EC 5.3.1.1), encoded by cyo:CD187_23095.
- NAD + Phosphate + Glyceraldehyde3-phosphate <-> NADH + H+ + 1,3-Bisphospho-D-glycerate in the cytosol. 3-phosphoglyceraldehyde dehydrogenase (EC 1.2.1.12, 1.2.1.59), encoded by cfd:CFNIH1_18355 or cwe:CO701_11930.
- ATP + 3-Phosphoglycerate <-> ADP + 1,3-Bisphospho-D-glycerate in the cytosol. 3-PGK (EC 2.7.2.3), encoded by dsd:GD606_04755 or cwe:CO701_02570.
- Ethanol + NAD <-> Acetaldehyde + NADH + H+ in the cytosol. ALCOHOL-DEHYDROG-RXN (EC 1.1.1.1, 1.1.1.71), encoded by cif:AL515_16750 or cwe:CO701_09855 or trb:HB776_05105 or cif:AL515_02150 or hya:HY04AAS1_1631 or cwe:CO701_08865 or reh:H16_B1699.
- H2O + NADP + Acetaldehyde <-> NADPH + Acetate + 2 H+ in the cytosol. Aldehyde Dehydrogenase, Putative / Antiquitin, Putative (EC 1.2.1.3, 1.2.1.4, 1.2.1.5), encoded by cwe:CO701_22860.
- ATP + CoA + Acetate -> PPi + AMP + Acetyl-CoA + H+ in the cytosol. Acetyl-Coa Synthetase (EC 6.2.1.1), encoded by hyb:Q5W_03760 or cwe:CO701_20250 or lok:Loa_02491 or tts:Ththe16_1264.
- CoA + Pyruvate + 2 Oxidizedferredoxin <-> CO2 + Acetyl-CoA + H+ + 2 Reducedferredoxin in the cytosol. pyruvate synthase (EC 1.2.7.-, 1.2.7.1), encoded by cpot:FOB25_22795.
- ATP + CoA + Acetate <-> ADP + Phosphate + Acetyl-CoA in the cytosol. Acetate--Coa Ligase (Adp-Forming) (EC 6.2.1.13), encoded by tag:Tagg_0726.
- Acetyl-CoA + Dihydrolipoamide <-> CoA + S-Acetyldihydrolipoamide in the cytosol. DIHYDLIPACETRANS-RXN (EC 2.3.1.12), encoded by cwe:CO701_17830.
- Lipoamide + 2-Hydroxyethyl-ThPP <-> TPP + S-Acetyldihydrolipoamide in the cytosol. 2-(alpha-Hydroxyethyl)thiamine diphosphate:lipoamide (EC 1.2.4.1), encoded by cpar:CUC49_00575.
- Pyruvate + TPP + H+ -> 2-Hydroxyethyl-ThPP + CO2 in the cytosol. pyruvate dehydrogenase E1 component alpha subunit (EC 1.2.4.1, 2.2.1.6, 4.1.1.1), encoded by cpar:CUC49_00575 or msa:Mycsm_04004 or cie:AN232_04580 or cwe:CO701_21895 or cwe:CO701_22285 or cbra:A6J81_16965 or rub:GBA63_11955 or cfd:CFNIH1_10100 or cfq:C2U38_03735.
- H2O + NAD + Acetaldehyde <-> NADH + Acetate + 2 H+ in the cytosol. Aldehyde Dehydrogenase, Putative (Aldh) (EC 1.2.1.3, 1.2.1.5), encoded by sld:T261_0279.
- 3-Phosphoglycerate <-> 2-Phospho-D-glycerate in the cytosol. 2-Phospho-D-glycerate 2,3-phosphomutase (EC 5.4.2.1, 5.4.2.11, 5.4.2.12), encoded by bco:Bcell_0229 or cwe:CO701_22740 or cwe:CO701_18445 or cbra:A6J81_09225.
- 2-Phospho-D-glycerate <-> H2O + Phosphoenolpyruvate in the cytosol. 14-3-2-protein (EC 4.2.1.11), encoded by cfd:CFNIH1_00835.
- ADP + Phosphoenolpyruvate + H+ <-> ATP + Pyruvate in the cytosol. ATP:pyruvate 2-O-phosphotransferase (EC 2.7.1.40), encoded by cfd:CFNIH1_20430 or cui:AFK65_11950 or cfq:C2U38_13185.
- NAD + L-Lactate <-> NADH + Pyruvate + H+ in the cytosol. (S)-Lactate:NAD+ oxidoreductase (EC 1.1.1.27), encoded by bpe:BP0379.
- Oxaloacetate + GTP <-> CO2 + GDP + Phosphoenolpyruvate in the cytosol. Gtp:Oxaloacetate Carboxy-Lyase (Adding Gtp;Phosphoenolpyruvate-Forming) (EC 4.1.1.32), encoded by tbz:BK011_03200.
- ATP + Oxaloacetate <-> ADP + CO2 + Phosphoenolpyruvate in the cytosol. ATP:oxaloacetate carboxy-lyase (transphosphorylating) (EC 4.1.1.49), encoded by cwe:CO701_23750.
- Glucose-1-phosphate <-> D-glucose-6-phosphate in the cytosol. Phosphoglucomutase (EC 5.4.2.2, 5.4.2.5), encoded by stur:STURON_00823 or cbra:A6J81_09660.
- D-Glucose <-> beta-D-Glucose in the cytosol. Aldose 1-epimerase (EC 5.1.3.3), encoded by kom:HR38_25560 or cwe:CO701_15015 or cyo:CD187_23340 or synp:Syn7502_02178.
- Oxaloacetate + ITP -> CO2 + Phosphoenolpyruvate + IDP in the cytosol. Itp:Oxaloacetate Carboxy-Lyase (Adding Itp; Phosphoenolpyruvate-Forming) (EC 4.1.1.32), encoded by tbz:BK011_03200.
- NAD + Dihydrolipoamide-E <-> NADH + H+ + Enzyme N6-(lipoyl)lysine in the cytosol. Enzyme N6-(Dihydrolipoyl)Lysine:Nad+ Oxidoreductase; Dihydrolipoyl Dehydrogenase (EC 1.8.1.4), encoded by cfd:CFNIH1_10285.
- Pyrroloquinoline-quinone + Ethanol -> Acetaldehyde + PQQH2 in the cytosol. Ethanol:Cytochrome C Oxidoreductase (EC 1.1.2.8), encoded by sacg:FDZ84_00605.

Subsystem: Glycolysis / Gluconeogenesis